Type III secretion system in Aristophania vespae DM15PD

Genome GCF_022459015.1 (Alphaproteobacteria); 3 of 37 orthologous groups present.

- MltE, Lytic murein transglycosylase or regulatory protein (may contain LysM/invasin domain), includes type III secretion system proteins IagB/IpgF/YsaH (COG0741): DM15PD_RS00035 (WP_272915671.1, 637 aa), DM15PD_RS00240 (WP_272915703.1, 1761 aa), DM15PD_RS03210 (WP_272916012.1, 665 aa), DM15PD_RS05680 (WP_272915345.1, 400 aa), DM15PD_RS06060 (WP_272915382.1, 324 aa)
- SctN, Flagellar biosynthesis/Type III secretion system ATPase FliI/YscN/InvC/EscN, SctN family (COG1157): DM15PD_RS09215 (WP_272916250.1, 463 aa)
- SctQ, Flagellar biosynthesis/Type III secretion system protein FliN/YscQ/SpaO/HrcQ, SctQ family (COG1886): DM15PD_RS09015 (WP_272916242.1, 113 aa)
Not found in this genome: FlgN (COG3418), LcrH (COG6021), LcrQ (COG6030), SctA (COG6009), SctB (COG6010), SctD (COG6011), SctE (COG5613), SctF (COG6012), SctG (COG3126), SctI (COG6013), SctJ (COG4669), SctK (COG6014), SctL (COG1317), SctO (COG6015), SctP (COG6016), SctR (COG4790), SctS (COG4794), SctT (COG4791), SctU (COG4792), SctV (COG4789), SctW (COG6017), SycN (COG6023), TyeA (COG6024), YlqH (COG2257), YopE (COG6025), YopH (COG5599), YopM (COG4886), YopP (COG6026), YopR (COG6028), YopT (COG6029), YscB (COG6020), YscE (COG6019), YscG (COG6018), YscX (COG6022)
